PHAs Metabolism in Nocardia arthritidis NBRC 100137
Subsystem of EMBL GEMs Nocardia arthritidis NBRC 100137, a genome-scale metabolic model of Nocardia arthritidis NBRC 100137. It holds 18 reactions and 3 genes.
The model file names no subsystems; reactions are grouped by the subsystem or pathway that their identifiers have in BiGG, VMH, KEGG or MetaCyc, so a group may be only a fragment of its pathway.

1. 3 Hydroxyacyl ACPCoA Transacylase (3HAACOAT120)
   (R)-3-Hydroxydodecanoyl-[acyl-carrier protein] + Coenzyme A ⇌ Acyl carrier protein + (R)-3-Hydroxydodecanoyl-CoA  (cytosol)

2. 3 Hydroxyacyl ACPCoA Transacylase (3HAACOAT140)
   (R)-3-Hydroxytetradecanoyl-[acyl-carrier protein] + Coenzyme A ⇌ Acyl carrier protein + (R)-3-hydroxytetradecanoyl-coa  (cytosol)

3. PHAPC140
   (R)-3-hydroxytetradecanoyl-coa + Medium-chain length Polyhydroxyalkanoate growing. → Coenzyme A + C14:0-Medium-chain length Polyhydroxyalkanoate.  (cytosol)
   Genes: WP_063053257.1

4. DPHAPC140
   Coenzyme A + C14:0-Medium-chain length Polyhydroxyalkanoate. → (R)-3-hydroxytetradecanoyl-coa + Medium-chain length Polyhydroxyalkanoate growing.  (cytosol)
   Genes: WP_063052755.1

5. 3R  3 Hydroxyacyl CoANADP oxidoreductase (RHACOAR140), EC 1.1.1.36
   3-Oxotetradecanoyl-CoA + H+ + Nicotinamide adenine dinucleotide phosphate - reduced ⇌ Nicotinamide adenine dinucleotide phosphate + (R)-3-hydroxytetradecanoyl-coa  (cytosol)
   Genes: WP_063049744.1

6. PHAPC100
   (R)-Hydroxydecanoyl-CoA + Medium-chain length Polyhydroxyalkanoate growing. → Coenzyme A + C10:0-Medium-chain length Polyhydroxyalkanoate.  (cytosol)
   Genes: WP_063053257.1

7. DPHAPC100
   Coenzyme A + C10:0-Medium-chain length Polyhydroxyalkanoate. → (R)-Hydroxydecanoyl-CoA + Medium-chain length Polyhydroxyalkanoate growing.  (cytosol)
   Genes: WP_063052755.1

8. PHAPC120
   (R)-3-Hydroxydodecanoyl-CoA + Medium-chain length Polyhydroxyalkanoate growing. → Coenzyme A + C12:0-Medium-chain length Polyhydroxyalkanoate.  (cytosol)
   Genes: WP_063053257.1

9. DPHAPC120
   Coenzyme A + C12:0-Medium-chain length Polyhydroxyalkanoate. → (R)-3-Hydroxydodecanoyl-CoA + Medium-chain length Polyhydroxyalkanoate growing.  (cytosol)
   Genes: WP_063052755.1

10. R  Hydroxyacyl CoANADP oxidoreductase (RHACOAR120)
   3-Oxododecanoyl-CoA + H+ + Nicotinamide adenine dinucleotide phosphate - reduced ⇌ Nicotinamide adenine dinucleotide phosphate + (R)-3-Hydroxydodecanoyl-CoA  (cytosol)
   Genes: WP_063049744.1

11. PHAPC121
   (R)-Hydroxydodecanoyl-5-en-CoA + Medium-chain length Polyhydroxyalkanoate growing. → Coenzyme A + C12:1-Medium-chain length Polyhydroxyalkanoate.  (cytosol)
   Genes: WP_063053257.1

12. DPHAPC121
   Coenzyme A + C12:1-Medium-chain length Polyhydroxyalkanoate. → (R)-Hydroxydodecanoyl-5-en-CoA + Medium-chain length Polyhydroxyalkanoate growing.  (cytosol)
   Genes: WP_063052755.1

13. PHAPC141
   (R)-3-hydroxy-cis-myristol-7-eoyl-CoA + Medium-chain length Polyhydroxyalkanoate growing. → Coenzyme A + C14:1-Medium-chain length Polyhydroxyalkanoate.  (cytosol)
   Genes: WP_063053257.1

14. DPHAPC141
   Coenzyme A + C14:1-Medium-chain length Polyhydroxyalkanoate. → (R)-3-hydroxy-cis-myristol-7-eoyl-CoA + Medium-chain length Polyhydroxyalkanoate growing.  (cytosol)
   Genes: WP_063052755.1

15. PHAPC60
   (R)-Hydroxyhexanoyl-CoA + Medium-chain length Polyhydroxyalkanoate growing. → Coenzyme A + C6:0-Medium-chain length Polyhydroxyalkanoate  (cytosol)
   Genes: WP_063053257.1

16. DPHAPC60
   Coenzyme A + C6:0-Medium-chain length Polyhydroxyalkanoate → (R)-Hydroxyhexanoyl-CoA + Medium-chain length Polyhydroxyalkanoate growing.  (cytosol)
   Genes: WP_063052755.1

17. PHAPC80
   (R)-Hydroxyoctanoyl-CoA + Medium-chain length Polyhydroxyalkanoate growing. → Coenzyme A + C8:0-Medium-chain length Polyhydroxyalkanoate.  (cytosol)
   Genes: WP_063053257.1

18. DPHAPC80
   Coenzyme A + C8:0-Medium-chain length Polyhydroxyalkanoate. → (R)-Hydroxyoctanoyl-CoA + Medium-chain length Polyhydroxyalkanoate growing.  (cytosol)
   Genes: WP_063052755.1